Organism: Tripterygium wilfordii
Source: MapMan bin assignment (PLAZA 5.0)

HECT-type (12):
TWI12G0371, TWI31G1474, TWI38G0020, TWI38G0135, TWI38G1048, TWI38G2292, TWI53G0206, TWI53G1735, TWI56G1479, TWI63G1257, TWI74G1020, TWI74G1448

U-Box (53):
TWI15G0314, TWI79G1625, TWI75G0231, TWI75G0005, TWI60G1064, TWI36G0370, TWI77G0030, TWI38G2247, TWI81G0017, TWI79G1266, TWI59G1469, TWI75G0086, TWI53G0727, TWI53G1104, TWI18G0674, TWI74G0091, TWI79G0787, TWI12G0960, TWI31G0784, TWI18G0046, TWI75G1632, TWI53G1781, TWI75G0658, TWI74G1010, TWI53G1009,
TWI79G0743, TWI63G0205, TWI63G0606, TWI56G0188, TWI12G0752, TWI53G0198, TWI56G1487, TWI09G0329, TWI53G0896, TWI60G0942, TWI12G1228, TWI31G0228, TWI75G0857, TWI31G1284, TWI18G0125, TWI15G0494, TWI60G0926, TWI36G1128, TWI12G0963, TWI74G0212, TWI12G0907, TWI73G0164, TWI15G0958, TWI79G1483, TWI74G0157,
TWI09G0363, TWI23G0610, TWI79G0273

RING-domain (230):
TWI23G1049, TWI23G0651, TWI74G0476, TWI31G1291, TWI59G1393, TWI75G1834, TWI32G1146, TWI39G0810, TWI73G0262, TWI53G1948, TWI73G0429, TWI63G0024, TWI59G1217, TWI79G0965, TWI56G0701, TWI56G0114, TWI79G1057, TWI81G0744, TWI31G0053, TWI38G1203, TWI14G0186, TWI12G0765, TWI59G0424, TWI38G0349, TWI81G0269,
TWI23G0218, TWI23G1202, TWI39G0696, TWI63G1111, TWI74G0180, TWI32G0577, TWI53G1725, TWI79G0774, TWI79G1442, TWI77G0379, TWI36G1439, TWI18G0797, TWI34G0828, TWI53G0008, TWI15G0006, TWI09G0532, TWI38G1286, TWI75G1007, TWI14G1032, TWI60G1317, TWI38G0737, TWI63G1178, TWI73G0608, TWI74G1162, TWI59G0054,
TWI32G0766, TWI09G0631, TWI73G0410, TWI74G1639, TWI34G1360, TWI23G0940, TWI56G1426, TWI38G1205, TWI77G0362, TWI23G1058, TWI39G0279, TWI34G1594, TWI63G0768, TWI09G1458, TWI12G1331, TWI36G0289, TWI75G1385, TWI14G0372, TWI77G0819, TWI34G1859, TWI12G0515, TWI39G0128, TWI23G1185, TWI32G0655, TWI34G1236,
TWI36G1714, TWI74G0786, TWI39G1098, TWI73G0010, TWI31G0555, TWI31G0103, TWI09G1358, TWI63G0707, TWI12G0472, TWI34G0781, TWI32G1072, TWI74G0162, TWI23G0223, TWI14G0543, TWI15G0895, TWI79G0903, TWI59G1231, TWI60G0871, TWI38G0543, TWI14G1054, TWI38G0707, TWI23G0052, TWI15G0643, TWI12G1335, TWI23G0225,
TWI73G1023, TWI38G1042, TWI75G0616, TWI38G0915, TWI53G1847, TWI63G0123, TWI74G1471, TWI60G1712, TWI63G0348, TWI34G0499, TWI31G0610, TWI53G0869, TWI74G0888, TWI53G1892, TWI53G0724, TWI38G1805, TWI34G0454, TWI73G0757, TWI60G0425, TWI12G1094, TWI34G2033, TWI32G0395, TWI63G0251, TWI74G1197, TWI81G0315,
TWI79G0047, TWI56G1094, TWI63G0800, TWI12G0474, TWI73G1284, TWI74G0310, TWI53G2034, TWI53G1354, TWI38G1978, TWI60G0374, TWI31G0099, TWI60G1551, TWI18G0799, TWI74G0652, TWI56G0373, TWI81G0981, TWI75G0631, TWI73G1194, TWI39G0858, TWI56G0125, TWI63G0760, TWI56G1323, TWI34G1387, TWI31G1329, TWI56G0761,
TWI18G0809, TWI79G0767, TWI60G0677, TWI63G0824, TWI81G0204, TWI31G1420, TWI32G1153, TWI34G0467, TWI09G0763, TWI09G1350, TWI60G0555, TWI73G0327, TWI31G0982, TWI79G0178, TWI53G1372, TWI34G1616, TWI39G1106, TWI38G0582, TWI34G0047, TWI59G0139, TWI18G1207, TWI36G1233, TWI36G1017, TWI59G0464, TWI56G0488,
TWI38G2237, TWI38G1646, TWI74G0677, TWI53G0975, TWI38G0376, TWI38G1582, TWI18G0927, TWI60G0354, TWI74G1408, TWI59G0209, TWI77G0579, TWI38G0932, TWI81G0839, TWI79G1047, TWI14G1355, TWI53G0251, TWI12G0500, TWI15G0650, TWI74G1091, TWI79G1068, TWI09G1647, TWI59G0329, TWI39G1123, TWI14G1171, TWI81G0765,
TWI81G0466, TWI60G0384, TWI38G2273, TWI12G1463, TWI59G0686, TWI60G1479, TWI23G0195, TWI79G0217, TWI56G0222, TWI38G2339, TWI77G0981, TWI12G1041, TWI75G1870, TWI34G2005, TWI53G0668, TWI09G0951, TWI36G1707, TWI32G1364, TWI31G1192, TWI38G2329, TWI60G0684, TWI38G0907, TWI73G0724, TWI53G1674, TWI79G0126,
TWI63G0436, TWI74G1689, TWI36G1062, TWI14G1273, TWI23G0115

RBR-type (23):
TWI63G1013, TWI74G1609, TWI12G1194, TWI31G0941, TWI53G1547, TWI12G1168, TWI34G0412, TWI38G1261, TWI79G0482, TWI75G1725, TWI79G0034, TWI60G1351, TWI14G0739, TWI36G0644, TWI59G1174, TWI77G0769, TWI56G0111, TWI77G0223, TWI81G0476, TWI18G1328, TWI36G0274, TWI81G1047, TWI60G0579

MapMan bin: Protein homeostasis > ubiquitin-proteasome system > ubiquitin-fold protein conjugation > ubiquitin conjugation (ubiquitylation) > ubiquitin-ligase E3 activities
Identifier: 19.2.2.1.4
Parent bin: Protein homeostasis > ubiquitin-proteasome system > ubiquitin-fold protein conjugation > ubiquitin conjugation (ubiquitylation)
Child terms with annotated genes: Protein homeostasis > ubiquitin-proteasome system > ubiquitin-fold protein conjugation > ubiquitin conjugation (ubiquitylation) > ubiquitin-ligase E3 activities > HECT-type E3 ligase activities (12); Protein homeostasis > ubiquitin-proteasome system > ubiquitin-fold protein conjugation > ubiquitin conjugation (ubiquitylation) > ubiquitin-ligase E3 activities > U-Box E3 ligase activities (53); Protein homeostasis > ubiquitin-proteasome system > ubiquitin-fold protein conjugation > ubiquitin conjugation (ubiquitylation) > ubiquitin-ligase E3 activities > RING-domain E3 ligase activities (230); Protein homeostasis > ubiquitin-proteasome system > ubiquitin-fold protein conjugation > ubiquitin conjugation (ubiquitylation) > ubiquitin-ligase E3 activities > RBR-type E3 ligase activities (23)
